Pinene, camphor and geraniol degradation - Reichenbachiella carrageenanivorans
KEGG pathway rcg00907
Organism: Reichenbachiella carrageenanivorans (Prokaryotes > Bacteria > Bacteroidota > Reichenbachiella)
Genes are placed on KEGG's reference pathway by orthology. The organism may not use every step.
Class: Metabolism > Metabolism of terpenoids and polyketides

Reactions
* 3-Hydroxy-3-(4-methylpent-3-en-1-yl)glutaryl-CoA => 7-Methyl-3-oxo-6-octenoyl-CoA. 3-Hydroxy-3-(4-methylpent-3-en-1-yl)glutaryl-CoA <=> 7-Methyl-3-oxo-6-octenoyl-CoA + Acetate (R08090, EC 4.1.3.4). Catalysed by hydroxymethylglutaryl-CoA lyase: N7E81_18280.
* 7-Methyl-3-oxo-6-octenoyl-CoA => 5-Methylhex-4-enoyl-CoA. 7-Methyl-3-oxo-6-octenoyl-CoA + CoA <=> 5-Methylhex-4-enoyl-CoA + Acetyl-CoA (R08091, EC 2.3.1.16). Catalysed by acetyl-CoA acyltransferase: N7E81_04825.
* 5-Methyl-3-oxo-4-hexenoyl-CoA => 3-Methylcrotonyl-CoA. 5-Methyl-3-oxo-4-hexenoyl-CoA + CoA <=> 3-Methylcrotonyl-CoA + Acetyl-CoA (R08095, EC 2.3.1.16). Catalysed by acetyl-CoA acyltransferase: N7E81_04825.
